# A6I8H3
Organism: Rattus norvegicus (translated from human by orthology)
Evidence: text mining, prediction, high-throughput screens or automatic expansion of pathway diagrams; not curated as such by hand
Identifier: A6I8H3

Text-mined or predicted regulation:
1. Transcription factors without a cited paper, each regulates transcription of A6I8H3: A0A8I5ZMQ8, E2f4, Ets1, Fos, Foxa1, Foxp1, Gata2, Hnf4a, Mitf, Tfap2c [PAZAR, DoRothEA confidence D]; Atf3 [ENCODE-proximal]; Tp53 [RegNetwork, TRED, DoRothEA confidence D]